NAD(+) biosynthesis in Gossypium australe

Class: Cofactor biosynthesis. Proteins placed by automatic annotation (unreviewed entries).

Sub-pathway: iminoaspartate from L-aspartate (oxidase route)
Step 1 of 1: L-aspartate oxidase (EC 1.4.3.16). Genes: EPI10_013885 (A0A5B6UR14)
  L-aspartate + O2 = iminosuccinate + H2O2 [RHEA:25876]

Sub-pathway: nicotinate D-ribonucleotide from nicotinate
Step 1 of 1: nicotinate phosphoribosyltransferase (EC 6.3.4.21). Genes: naprt (EPI10_027932, A0A5B6UXD8), naprt (EPI10_024510, A0A5B6VZ51)
  5-phospho-alpha-D-ribose 1-diphosphate + nicotinate + ATP + H2O = nicotinate beta-D-ribonucleotide + ADP + phosphate + diphosphate [RHEA:36163]

Sub-pathway: quinolinate from iminoaspartate
Step 1 of 1: quinolinate synthase (EC 2.5.1.72). Genes: EPI10_012882 (A0A5B6UM02)
  iminosuccinate + dihydroxyacetone phosphate = quinolinate + phosphate + 2 H2O + H(+) [RHEA:25888]

Sub-pathway: nicotinate D-ribonucleotide from quinolinate
Step 1 of 1: nicotinate-nucleotide diphosphorylase (carboxylating) (EC 2.4.2.19). Genes: EPI10_001034 (A0A5B6V9N4)
  nicotinate beta-D-ribonucleotide + CO2 + diphosphate = quinolinate + 5-phospho-alpha-D-ribose 1-diphosphate + 2 H(+) [RHEA:12733]

Sub-pathway: deamido-NAD(+) from nicotinate D-ribonucleotide
Step 1 of 1: nicotinate-nucleotide adenylyltransferase (EC 2.7.7.18); nicotinamide-nucleotide adenylyltransferase (EC 2.7.7.1). Genes: EPI10_017139 (A0A5B6VR66)
  nicotinate beta-D-ribonucleotide + ATP + H(+) = deamido-NAD(+) + diphosphate [RHEA:22860]
  beta-nicotinamide D-ribonucleotide + ATP + H(+) = diphosphate + NAD(+) [RHEA:21360]

Sub-pathway: NAD(+) from deamido-NAD(+) (L-Gln route)
Step 1 of 1: NAD(+) synthase (glutamine-hydrolyzing) (EC 6.3.5.1). Genes: nadsyn1 (EPI10_015984, A0A5B6VMF6)
  deamido-NAD(+) + L-glutamine + ATP + H2O = L-glutamate + AMP + diphosphate + NAD(+) + H(+) [RHEA:24384]

Not placed at a step:
Other members. Genes: nadsyn1 (EPI10_015984, A0A5B6VLV3)
